Pathway: Tetracycline biosynthesis - Streptomyces koelreuteriae
KEGG pathway skg00253
Organism: Streptomyces koelreuteriae (Prokaryotes > Bacteria > Actinomycetota > Streptomyces)
Genes are placed on KEGG's reference pathway by orthology. The organism may not use every step.
Class: Metabolism > Metabolism of terpenoids and polyketides

Reactions
- Malonyl-CoA + Malonamoyl-[acyl-carrier protein] => 18-Carbamoyl-3,5,7,9,11,13,15,17-octaoxooctadecanoyl-[acp]. Malonamoyl-[acyl-carrier protein] + 8 Malonyl-CoA <=> 18-Carbamoyl-3,5,7,9,11,13,15,17-octaoxooctadecanoyl-[acp] + 8 CO2 + 8 CoA (R11516, EC 2.3.1.260). Catalysed by minimal PKS ketosynthase (KS/KS alpha): KJK29_16075; minimal PKS chain-length factor (CLF/KS beta): KJK29_16070; minimal PKS acyl carrier protein: KJK29_16210.
- 18-Carbamoyl-3,5,7,9,11,13,15,17-octaoxooctadecanoyl-[acp] => C-9 Reduced nonaketamide. 18-Carbamoyl-3,5,7,9,11,13,15,17-octaoxooctadecanoyl-[acp] + NADPH + H+ <=> C-9 Reduced nonaketamide + NADP+ (R06642, EC 1.1.1.-). Catalysed by ketoreductase: KJK29_16150.
- Nonaketamide monocyclic intermediate <=> Nonaketamide tricyclic intermediate (R09188). Catalysed by cyclase: KJK29_16130.
